Organism: Microvirgula aerodenitrificans. Proteins placed by automatic annotation (unreviewed entries).

Sub-pathway: IMP from 5-formamido-1-(5-phospho-D-ribosyl)imidazole-4-carboxamide
Step 1 of 1: IMP cyclohydrolase (EC 3.5.4.10); phosphoribosylaminoimidazolecarboxamide formyltransferase (EC 2.1.2.3). Genes: purH (DAI18_07405, A0A2S0P917)
  IMP + H2O = 5-formamido-1-(5-phospho-D-ribosyl)imidazole-4-carboxamide [RHEA:18445]
  (6R)-10-formyltetrahydrofolate + 5-amino-1-(5-phospho-beta-D-ribosyl)imidazole-4-carboxamide = 5-formamido-1-(5-phospho-D-ribosyl)imidazole-4-carboxamide + (6S)-5,6,7,8-tetrahydrofolate [RHEA:22192]

Sub-pathway: N(1)-(5-phospho-D-ribosyl)glycinamide from 5-phospho-alpha-D-ribose 1-diphosphate
Step 1 of 2: amidophosphoribosyltransferase (EC 2.4.2.14). Genes: purF (DAI18_15070, A0A2S0PCZ4)
  5-phospho-beta-D-ribosylamine + L-glutamate + diphosphate = 5-phospho-alpha-D-ribose 1-diphosphate + L-glutamine + H2O [RHEA:14905]
Step 2 of 2: phosphoribosylamine--glycine ligase (EC 6.3.4.13). Genes: purD (DAI18_07395, A0A2S0P946)
  5-phospho-beta-D-ribosylamine + glycine + ATP = N(1)-(5-phospho-beta-D-ribosyl)glycinamide + ADP + phosphate + H(+) [RHEA:17453]

Sub-pathway: N(2)-formyl-N(1)-(5-phospho-D-ribosyl)glycinamide from N(1)-(5-phospho-D-ribosyl)glycinamide (10-formyl THF route)
Step 1 of 1: phosphoribosylglycinamide formyltransferase 1 (EC 2.1.2.2). Genes: purN (DAI18_09620, A0A2S0PA55)
  N(1)-(5-phospho-beta-D-ribosyl)glycinamide + (6R)-10-formyltetrahydrofolate = N(2)-formyl-N(1)-(5-phospho-beta-D-ribosyl)glycinamide + (6S)-5,6,7,8-tetrahydrofolate + H(+) [RHEA:15053]

Sub-pathway: N(2)-formyl-N(1)-(5-phospho-D-ribosyl)glycinamide from N(1)-(5-phospho-D-ribosyl)glycinamide (formate route)
Step 1 of 1: phosphoribosylglycinamide formyltransferase 2 (EC 6.3.1.21). Genes: purT (DAI18_09925, A0A2S0PAI4)
  N(1)-(5-phospho-beta-D-ribosyl)glycinamide + formate + ATP = N(2)-formyl-N(1)-(5-phospho-beta-D-ribosyl)glycinamide + ADP + phosphate + H(+) [RHEA:24829]

Sub-pathway: 5-amino-1-(5-phospho-D-ribosyl)imidazole from N(2)-formyl-N(1)-(5-phospho-D-ribosyl)glycinamide
Step 1 of 2: phosphoribosylformylglycinamidine synthase (EC 6.3.5.3). Genes: purL (DAI18_12845, A0A2S0PBR5)
  N(2)-formyl-N(1)-(5-phospho-beta-D-ribosyl)glycinamide + L-glutamine + ATP + H2O = 2-formamido-N(1)-(5-O-phospho-beta-D-ribosyl)acetamidine + L-glutamate + ADP + phosphate + H(+) [RHEA:17129]
Step 2 of 2: phosphoribosylformylglycinamidine cyclo-ligase (EC 6.3.3.1). Genes: purM (DAI18_09625, A0A2S0PA52)
  2-formamido-N(1)-(5-O-phospho-beta-D-ribosyl)acetamidine + ATP = 5-amino-1-(5-phospho-beta-D-ribosyl)imidazole + ADP + phosphate + H(+) [RHEA:23032]

Sub-pathway: 5-amino-1-(5-phospho-D-ribosyl)imidazole-4-carboxylate from 5-amino-1-(5-phospho-D-ribosyl)imidazole (N5-CAIR route)
Step 1 of 2: 5-(carboxyamino)imidazole ribonucleotide synthase (EC 6.3.4.18). Genes: purK (DAI18_05360, A0A2S0P848)
  5-amino-1-(5-phospho-beta-D-ribosyl)imidazole + hydrogencarbonate + ATP = 5-carboxyamino-1-(5-phospho-D-ribosyl)imidazole + ADP + phosphate + 2 H(+) [RHEA:19317]
Step 2 of 2: 5-(carboxyamino)imidazole ribonucleotide mutase (EC 5.4.99.18). Genes: purE (DAI18_05355, A0A2S0P878)
  5-carboxyamino-1-(5-phospho-D-ribosyl)imidazole + H(+) = 5-amino-1-(5-phospho-D-ribosyl)imidazole-4-carboxylate [RHEA:13193]

Sub-pathway: 5-amino-1-(5-phospho-D-ribosyl)imidazole-4-carboxamide from 5-amino-1-(5-phospho-D-ribosyl)imidazole-4-carboxylate
Step 1 of 2: phosphoribosylaminoimidazolesuccinocarboxamide synthase (EC 6.3.2.6). Genes: purC (DAI18_05370, A0A2S0P833)
  5-amino-1-(5-phospho-D-ribosyl)imidazole-4-carboxylate + L-aspartate + ATP = (2S)-2-[5-amino-1-(5-phospho-beta-D-ribosyl)imidazole-4-carboxamido]succinate + ADP + phosphate + 2 H(+) [RHEA:22628]
Step 2 of 2: adenylosuccinate lyase (EC 4.3.2.2). Genes: DAI18_02470 (A0A2S0P6Q7)
  N(6)-(1,2-dicarboxyethyl)-AMP = fumarate + AMP [RHEA:16853]
  (2S)-2-[5-amino-1-(5-phospho-beta-D-ribosyl)imidazole-4-carboxamido]succinate = 5-amino-1-(5-phospho-beta-D-ribosyl)imidazole-4-carboxamide + fumarate [RHEA:23920]

Sub-pathway: formate from 10-formyl-5,6,7,8-tetrahydrofolate
Step 1 of 1: formyltetrahydrofolate deformylase (EC 3.5.1.10). Genes: purU (DAI18_11005, A0A2S0PFB4)
  (6R)-10-formyltetrahydrofolate + H2O = (6S)-5,6,7,8-tetrahydrofolate + formate + H(+) [RHEA:19833]

Pathway: IMP biosynthesis via de novo pathway (purine metabolism) in Microvirgula aerodenitrificans.
